Organism: Liquorilactobacillus ghanensis DSM 18630. Proteins placed by automatic annotation (unreviewed entries).

Sub-pathway: IMP from 5-formamido-1-(5-phospho-D-ribosyl)imidazole-4-carboxamide
Step 1 of 1: IMP cyclohydrolase (EC 3.5.4.10); phosphoribosylaminoimidazolecarboxamide formyltransferase (EC 2.1.2.3). Genes: purH (FC89_GL002361, A0A0R1VG67)
  IMP + H2O = 5-formamido-1-(5-phospho-D-ribosyl)imidazole-4-carboxamide [RHEA:18445]
  (6R)-10-formyltetrahydrofolate + 5-amino-1-(5-phospho-beta-D-ribosyl)imidazole-4-carboxamide = 5-formamido-1-(5-phospho-D-ribosyl)imidazole-4-carboxamide + (6S)-5,6,7,8-tetrahydrofolate [RHEA:22192]

Sub-pathway: N(1)-(5-phospho-D-ribosyl)glycinamide from 5-phospho-alpha-D-ribose 1-diphosphate
Step 1 of 2: amidophosphoribosyltransferase (EC 2.4.2.14). Genes: purF (FC89_GL002358, A0A0R1VFV2)
  5-phospho-beta-D-ribosylamine + L-glutamate + diphosphate = 5-phospho-alpha-D-ribose 1-diphosphate + L-glutamine + H2O [RHEA:14905]
Step 2 of 2: phosphoribosylamine--glycine ligase (EC 6.3.4.13). Genes: purD (FC89_GL002362, A0A0R1VG44)
  5-phospho-beta-D-ribosylamine + glycine + ATP = N(1)-(5-phospho-beta-D-ribosyl)glycinamide + ADP + phosphate + H(+) [RHEA:17453]

Sub-pathway: N(2)-formyl-N(1)-(5-phospho-D-ribosyl)glycinamide from N(1)-(5-phospho-D-ribosyl)glycinamide (10-formyl THF route)
Step 1 of 1: phosphoribosylglycinamide formyltransferase 1 (EC 2.1.2.2). Genes: purN (FC89_GL002360, A0A0R1VFL9)
  N(1)-(5-phospho-beta-D-ribosyl)glycinamide + (6R)-10-formyltetrahydrofolate = N(2)-formyl-N(1)-(5-phospho-beta-D-ribosyl)glycinamide + (6S)-5,6,7,8-tetrahydrofolate + H(+) [RHEA:15053]

Sub-pathway: 5-amino-1-(5-phospho-D-ribosyl)imidazole from N(2)-formyl-N(1)-(5-phospho-D-ribosyl)glycinamide
Step 1 of 2: phosphoribosylformylglycinamidine synthase (EC 6.3.5.3). Genes: purL (FC89_GL002357, A0A0R1VGI8), purS (FC89_GL002355, A0A0R1VKS7)
  N(2)-formyl-N(1)-(5-phospho-beta-D-ribosyl)glycinamide + L-glutamine + ATP + H2O = 2-formamido-N(1)-(5-O-phospho-beta-D-ribosyl)acetamidine + L-glutamate + ADP + phosphate + H(+) [RHEA:17129]
Step 1 of 2: phosphoribosylformylglycinamidine synthase (EC 6.3.5.3); glutaminase (EC 3.5.1.2). Genes: purQ (FC89_GL002356, A0A0R1VS37)
  N(2)-formyl-N(1)-(5-phospho-beta-D-ribosyl)glycinamide + L-glutamine + ATP + H2O = 2-formamido-N(1)-(5-O-phospho-beta-D-ribosyl)acetamidine + L-glutamate + ADP + phosphate + H(+) [RHEA:17129]
  L-glutamine + H2O = L-glutamate + NH4(+) [RHEA:15889]
Step 2 of 2: phosphoribosylformylglycinamidine cyclo-ligase (EC 6.3.3.1). Genes: purM (FC89_GL002359, A0A0R1VGP4)
  2-formamido-N(1)-(5-O-phospho-beta-D-ribosyl)acetamidine + ATP = 5-amino-1-(5-phospho-beta-D-ribosyl)imidazole + ADP + phosphate + H(+) [RHEA:23032]

Sub-pathway: 5-amino-1-(5-phospho-D-ribosyl)imidazole-4-carboxylate from 5-amino-1-(5-phospho-D-ribosyl)imidazole (N5-CAIR route)
Step 1 of 2: 5-(carboxyamino)imidazole ribonucleotide synthase (EC 6.3.4.18). Genes: purK (FC89_GL002352, A0A0R1VFQ1)
  5-amino-1-(5-phospho-beta-D-ribosyl)imidazole + hydrogencarbonate + ATP = 5-carboxyamino-1-(5-phospho-D-ribosyl)imidazole + ADP + phosphate + 2 H(+) [RHEA:19317]
Step 2 of 2: 5-(carboxyamino)imidazole ribonucleotide mutase (EC 5.4.99.18). Genes: purE (FC89_GL002351, A0A0R1VG45)
  5-carboxyamino-1-(5-phospho-D-ribosyl)imidazole + H(+) = 5-amino-1-(5-phospho-D-ribosyl)imidazole-4-carboxylate [RHEA:13193]

Sub-pathway: 5-amino-1-(5-phospho-D-ribosyl)imidazole-4-carboxamide from 5-amino-1-(5-phospho-D-ribosyl)imidazole-4-carboxylate
Step 1 of 2: phosphoribosylaminoimidazolesuccinocarboxamide synthase (EC 6.3.2.6). Genes: purC (FC89_GL002354, A0A0R1VFX3)
  5-amino-1-(5-phospho-D-ribosyl)imidazole-4-carboxylate + L-aspartate + ATP = (2S)-2-[5-amino-1-(5-phospho-beta-D-ribosyl)imidazole-4-carboxamido]succinate + ADP + phosphate + 2 H(+) [RHEA:22628]
Step 2 of 2: adenylosuccinate lyase (EC 4.3.2.2). Genes: FC89_GL002353 (A0A0R1VNG5)
  (2S)-2-[5-amino-1-(5-phospho-beta-D-ribosyl)imidazole-4-carboxamido]succinate = 5-amino-1-(5-phospho-beta-D-ribosyl)imidazole-4-carboxamide + fumarate [RHEA:23920]
  N(6)-(1,2-dicarboxyethyl)-AMP = fumarate + AMP [RHEA:16853]

Pathway: IMP biosynthesis via de novo pathway (purine metabolism) in Liquorilactobacillus ghanensis DSM 18630.
